Pathway: Valine, leucine and isoleucine biosynthesis - Streptomyces gardneri
KEGG pathway sgx00290
Organism: Streptomyces gardneri (Prokaryotes > Bacteria > Actinomycetota > Streptomyces)
Genes are placed on KEGG's reference pathway by orthology. The organism may not use every step.
Class: Metabolism > Amino acid metabolism

Valine/isoleucine biosynthesis, pyruvate => valine / 2-oxobutanoate => isoleucine (module M00019, complete in this genome):
1) Pyruvate => (S)-2-Acetolactate. (S)-2-Acetolactate + CO2 <=> 2 Pyruvate (R00226, EC 2.2.1.6). Catalysed by acetolactate synthase I/II/III large subunit: H4W23_28170, H4W23_14750; acetolactate synthase I/III small subunit: ilvN (H4W23_28175).
2) (S)-2-Acetolactate <=> 3-Hydroxy-3-methyl-2-oxobutanoic acid (R05071, EC 1.1.1.86). Catalysed by ketol-acid reductoisomerase: ilvC (H4W23_28180).
3) 3-Hydroxy-3-methyl-2-oxobutanoic acid <=> (R)-2,3-Dihydroxy-3-methylbutanoate. (R)-2,3-Dihydroxy-3-methylbutanoate + NADP+ <=> 3-Hydroxy-3-methyl-2-oxobutanoic acid + NADPH + H+ (R04440, EC 1.1.1.86). Catalysed by ketol-acid reductoisomerase: ilvC.
  Alternative to steps 2-3: (S)-2-Acetolactate => (R)-2,3-Dihydroxy-3-methylbutanoate. (R)-2,3-Dihydroxy-3-methylbutanoate + NADP+ <=> (S)-2-Acetolactate + NADPH + H+ (R04439, EC 1.1.1.86). Catalysed by ketol-acid reductoisomerase: ilvC.
4) (R)-2,3-Dihydroxy-3-methylbutanoate => 3-Methyl-2-oxobutanoic acid. (R)-2,3-Dihydroxy-3-methylbutanoate <=> 3-Methyl-2-oxobutanoic acid + H2O (R04441, EC 4.2.1.9). Catalysed by dihydroxy-acid dehydratase: ilvD (H4W23_18045).
5) 3-Methyl-2-oxobutanoic acid => L-Valine. L-Valine + 2-Oxoglutarate <=> 3-Methyl-2-oxobutanoic acid + L-Glutamate (R01214, EC 2.6.1.42). Catalysed by branched-chain amino acid aminotransferase: H4W23_28260, H4W23_36140, H4W23_05225, H4W23_07610.
6) New starting compound: 2-Oxobutanoate => (S)-2-Aceto-2-hydroxybutanoate. Pyruvate + 2-Oxobutanoate <=> (S)-2-Aceto-2-hydroxybutanoate + CO2 (R08648, EC 2.2.1.6). Catalysed by acetolactate synthase I/II/III large subunit: H4W23_28170, H4W23_14750; acetolactate synthase I/III small subunit: ilvN.
7) (S)-2-Aceto-2-hydroxybutanoate <=> (R)-3-Hydroxy-3-methyl-2-oxopentanoate (R05069, EC 1.1.1.86). Catalysed by ketol-acid reductoisomerase: ilvC.
8) (R)-3-Hydroxy-3-methyl-2-oxopentanoate <=> (R)-2,3-Dihydroxy-3-methylpentanoate. (R)-2,3-Dihydroxy-3-methylpentanoate + NADP+ <=> (R)-3-Hydroxy-3-methyl-2-oxopentanoate + NADPH + H+ (R05068, EC 1.1.1.86). Catalysed by ketol-acid reductoisomerase: ilvC.
9) (R)-2,3-Dihydroxy-3-methylpentanoate => (S)-3-Methyl-2-oxopentanoic acid. (R)-2,3-Dihydroxy-3-methylpentanoate <=> (S)-3-Methyl-2-oxopentanoic acid + H2O (R05070, EC 4.2.1.9). Catalysed by dihydroxy-acid dehydratase: ilvD.
10) (S)-3-Methyl-2-oxopentanoic acid => L-Isoleucine. L-Isoleucine + 2-Oxoglutarate <=> (S)-3-Methyl-2-oxopentanoic acid + L-Glutamate (R02199, EC 2.6.1.42). Catalysed by branched-chain amino acid aminotransferase: H4W23_28260, H4W23_36140, H4W23_05225, H4W23_07610.

Leucine biosynthesis, 2-oxoisovalerate => 2-oxoisocaproate (module M00432, complete in this genome):
1) 3-Methyl-2-oxobutanoic acid + Acetyl-CoA => alpha-Isopropylmalate. alpha-Isopropylmalate + CoA <=> Acetyl-CoA + 3-Methyl-2-oxobutanoic acid + H2O (R01213, EC 2.3.3.13). Catalysed by 2-isopropylmalate synthase: H4W23_28295, leuA (H4W23_13665).
2) alpha-Isopropylmalate <=> (2R,3S)-3-Isopropylmalate. alpha-Isopropylmalate <=> 2-Isopropylmaleate + H2O (R03968, EC 4.2.1.33). Catalysed by 3-isopropylmalate/(R)-2-methylmalate dehydratase large subunit: leuC (H4W23_28445); 3-isopropylmalate/(R)-2-methylmalate dehydratase small subunit: leuD (H4W23_28450). Then: (2R,3S)-3-Isopropylmalate <=> 2-Isopropylmaleate + H2O (R04001, EC 4.2.1.33). Catalysed by 3-isopropylmalate/(R)-2-methylmalate dehydratase large subunit: leuC; 3-isopropylmalate/(R)-2-methylmalate dehydratase small subunit: leuD.
3) (2R,3S)-3-Isopropylmalate => 4-Methyl-2-oxopentanoate. (2R,3S)-3-Isopropylmalate + NAD+ <=> (2S)-2-Isopropyl-3-oxosuccinate + NADH + H+ (R04426, EC 1.1.1.85). Catalysed by 3-isopropylmalate dehydrogenase: H4W23_28255. Then: 4-Methyl-2-oxopentanoate + CO2 <=> (2S)-2-Isopropyl-3-oxosuccinate (R01652). Non-enzymatic.

Isoleucine biosynthesis, pyruvate => 2-oxobutanoate (module M00535, partly present):
1) Pyruvate => (R)-2-Methylmalate. Reaction R07399. No gene is listed for this step.
2) (R)-2-Methylmalate => 2-Methylmaleate. (R)-2-Methylmalate <=> 2-Methylmaleate + H2O (R03896, EC 4.2.1.35). Catalysed by 3-isopropylmalate/(R)-2-methylmalate dehydratase large subunit: leuC; 3-isopropylmalate/(R)-2-methylmalate dehydratase small subunit: leuD.
3) 2-Methylmaleate => D-erythro-3-Methylmalate. 2-Methylmaleate + H2O <=> D-erythro-3-Methylmalate (R03898, EC 4.2.1.35). Catalysed by 3-isopropylmalate/(R)-2-methylmalate dehydratase large subunit: leuC; 3-isopropylmalate/(R)-2-methylmalate dehydratase small subunit: leuD.
4) D-erythro-3-Methylmalate => 2-Oxobutanoate. 2-Oxobutanoate + CO2 + NADH + H+ <=> D-erythro-3-Methylmalate + NAD+ (R00994, EC 1.1.1.85). Catalysed by 3-isopropylmalate dehydrogenase: H4W23_28255.

Further reactions:
  L-Threonine => 2-Oxobutanoate. L-Threonine <=> 2-Oxobutanoate + Ammonia (R00996, EC 4.3.1.19). Catalysed by threonine dehydratase: H4W23_05665, H4W23_25605.
  3-Methyl-2-oxobutanoic acid <=> L-Valine. L-Valine + Pyruvate <=> 3-Methyl-2-oxobutanoic acid + L-Alanine (R01215, EC 2.6.1.66). Catalysed by alanine-synthesizing transaminase: H4W23_09975, H4W23_25845.
  L-Leucine <=> 4-Methyl-2-oxopentanoate. L-Leucine + 2-Oxoglutarate <=> 4-Methyl-2-oxopentanoate + L-Glutamate (R01090, EC 2.6.1.42). Catalysed by branched-chain amino acid aminotransferase: H4W23_28260, H4W23_36140, H4W23_05225, H4W23_07610.

Compounds on the reference map, across all species:
Pyruvate; Acetyl-CoA; 2-Oxobutanoate; L-Leucine; 3-Methyl-2-oxobutanoic acid; L-Valine; L-Threonine; 4-Methyl-2-oxopentanoate; L-Isoleucine; (S)-3-Methyl-2-oxopentanoic acid; 2-Methylmaleate; alpha-Isopropylmalate; (R)-2-Methylmalate; 2-Isopropylmaleate; 3-Hydroxy-3-methyl-2-oxobutanoic acid; (2S)-2-Isopropyl-3-oxosuccinate; (R)-2,3-Dihydroxy-3-methylbutanoate; (2R,3S)-3-Isopropylmalate; (S)-2-Aceto-2-hydroxybutanoate; (R)-2,3-Dihydroxy-3-methylpentanoate; (S)-2-Acetolactate; D-erythro-3-Methylmalate; (R)-3-Hydroxy-3-methyl-2-oxopentanoate

Modules complete in this genome:
  Valine/isoleucine biosynthesis, pyruvate => valine / 2-oxobutanoate => isoleucine (M00019)
  Isoleucine biosynthesis, threonine => 2-oxobutanoate => isoleucine (M00570)
  Leucine biosynthesis, 2-oxoisovalerate => 2-oxoisocaproate (M00432)

Related pathways:
  Glycine, serine and threonine metabolism; Valine, leucine and isoleucine degradation; Pyruvate metabolism
